Gut microbiome atlas model msp_1252: Ubiquinone and other terpenoid-quinone biosynthesis
Organism: unclassified RF39 Mollicutes (metagenomic species pangenome msp_1252)
3 reactions.
The model file names no subsystems; reactions are grouped by the subsystem or pathway that their identifiers have in BiGG, VMH, KEGG or MetaCyc, so a group may be only a fragment of its pathway.

reaction | equation | compartment | EC | gene rule | PMID
rxn00527: L-Tyrosine:2-oxoglutarate aminotransferase | 2-Oxoglutarate + L-Tyrosine <=> L-Glutamate + p-hydroxyphenylpyruvate | cytosol | 2.6.1.1, 2.6.1.1, 2.6.1.9, 2.6.1.5, 2.6.1.57, 2.6.1.9 | - | -
rxn01827: 4-Hydroxyphenylpyruvate:oxygen oxidoreductase | O2 + p-hydroxyphenylpyruvate => CO2 + Homogentisate | cytosol | 1.13.11.27 | - | -
rxn05024 | H+ + Succinylbenzoyl-CoA => H2O + 1,4-Dihydroxy-2-naphthoyl-CoA | cytosol | 4.1.3.36 | - | -